Organism: Lotus japonicus
Source: MapMan bin assignment (MapMan store resource 543)

Genes assigned to this bin (1):
- lotjagi1g1v0208800

MapMan bin: Chromatin organisation > post-translational histone modification > PRC1 bifunctional histone ubiquitination and methylation reader complex > core components > LHP1 modification reader activity > regulatory protein (ELP1) of LHP1 activity
Identifier: 12.3.4.1.3.2
Parent bin: Chromatin organisation > post-translational histone modification > PRC1 bifunctional histone ubiquitination and methylation reader complex > core components > LHP1 modification reader activity
